Gemmobacter-aquarius (paromita98/RECONSTRUCTION-OF-GENOME-SCALE-METABOLIC-MODEL): L-ornithine biosynthesis I
Organism: Paragemmobacter aquarius
6 reactions and 4 genes.

1. N2-Acetyl-L-ornithine amidohydrolase, EC 3.5.1.16
   H2O + N-Acetylornithine <=> Acetate + Ornithine  (cytosol)

2. N-acetyl-L-citrulline amidohydrolase, EC 3.5.1.16
   H2O + N-Acetyl-L-citrulline <=> Citrulline + Acetate  (cytosol)

3. N2-Acetyl-L-ornithine:2-oxoglutarate aminotransferase, EC 2.6.1.11, 2.6.1.69
   2-Oxoglutarate + N-Acetylornithine <=> L-Glutamate + 2-Acetamido-5-oxopentanoate  (cytosol)
   Genes: NZ_CP028918_1_2634233_2633073

4. Acetyl-CoA:L-glutamate N-acetyltransferase, EC 2.3.1.1
   L-Glutamate + Acetyl-CoA => H+ + CoA + N-Acetyl-L-glutamate  (cytosol)
   Genes: NZ_CP028918_1_3442482_3443411

5. ATP:N-acetyl-L-glutamate 5-phosphotransferase, EC 2.7.2.8
   ATP + N-Acetyl-L-glutamate <=> ADP + n-acetylglutamyl-phosphate  (cytosol)
   Genes: NZ_CP028918_1_441782_440922

6. N-acetyl-L-glutamate-5-semialdehyde:NADP+ 5-oxidoreductase (phosphrylating), EC 1.2.1.38
   Phosphate + NADP + 2-Acetamido-5-oxopentanoate <=> H+ + NADPH + n-acetylglutamyl-phosphate  (cytosol)
   Genes: NZ_CP028918_1_1647020_1648045